Organism: Corynebacterium choanae. Proteins placed by automatic annotation (unreviewed entries).

Sub-pathway: isopentenyl diphosphate from 1-deoxy-D-xylulose 5-phosphate
Step 1 of 6: 1-deoxy-D-xylulose-5-phosphate reductoisomerase (EC 1.1.1.267). Genes: dxr (CCHOA_07280, A0A3G6JAA7)
  2-C-methyl-D-erythritol 4-phosphate + NADP(+) = 1-deoxy-D-xylulose 5-phosphate + NADPH + H(+) [RHEA:13717]
Step 3 of 6: 4-(cytidine 5'-diphospho)-2-C-methyl-D-erythritol kinase (EC 2.7.1.148). Genes: ispE (CCHOA_03590, A0A3G6J5B8)
  4-CDP-2-C-methyl-D-erythritol + ATP = 4-CDP-2-C-methyl-D-erythritol 2-phosphate + ADP + H(+) [RHEA:18437]
Step 4 of 6: 2-C-methyl-D-erythritol 2,4-cyclodiphosphate synthase (EC 4.6.1.12). Genes: ispF (CCHOA_01695, A0A3G6J426)
  4-CDP-2-C-methyl-D-erythritol 2-phosphate = 2-C-methyl-D-erythritol 2,4-cyclic diphosphate + CMP [RHEA:23864]
Step 5 of 6: (E)-4-hydroxy-3-methylbut-2-enyl-diphosphate synthase (flavodoxin) (EC 1.17.7.3). Genes: ispG (CCHOA_07270, A0A3G6J789)
  (2E)-4-hydroxy-3-methylbut-2-enyl diphosphate + oxidized [flavodoxin] + H2O + 2 H(+) = 2-C-methyl-D-erythritol 2,4-cyclic diphosphate + reduced [flavodoxin] [RHEA:43604]
Step 6 of 6: 4-hydroxy-3-methylbut-2-enyl diphosphate reductase (EC 1.17.7.4). Genes: ispH (CCHOA_03865, A0A3G6J5S2)
  dimethylallyl diphosphate + 2 oxidized [2Fe-2S]-[ferredoxin] + H2O = (2E)-4-hydroxy-3-methylbut-2-enyl diphosphate + 2 reduced [2Fe-2S]-[ferredoxin] + 2 H(+) [RHEA:24825]
  isopentenyl diphosphate + 2 oxidized [2Fe-2S]-[ferredoxin] + H2O = (2E)-4-hydroxy-3-methylbut-2-enyl diphosphate + 2 reduced [2Fe-2S]-[ferredoxin] + 2 H(+) [RHEA:24488]

Pathway: isopentenyl diphosphate biosynthesis via DXP pathway (isoprenoid biosynthesis) in Corynebacterium choanae.
